Alternate Carbon Metabolism in Diplorickettsia massiliensis 20B
Subsystem of EMBL GEMs Diplorickettsia massiliensis 20B, a genome-scale metabolic model of Diplorickettsia massiliensis 20B. It holds 17 reactions and 6 genes.
The model file names no subsystems; reactions are grouped by the subsystem or pathway that their identifiers have in BiGG, VMH, KEGG or MetaCyc, so a group may be only a fragment of its pathway.

- 5-Dehydro-D-gluconate + H+ + Nicotinamide adenine dinucleotide phosphate - reduced <-> D-Gluconate + Nicotinamide adenine dinucleotide phosphate in the cytosol. 5-dehydro-D-gluconate reductase (EC 1.1.1.69), encoded by WP_010597836.1.
- D-Ribulose 5-phosphate <-> D-Arabinose 5-phosphate in the cytosol. Arabinose-5-phosphate isomerase (EC 5.3.1.13), no gene assigned.
- ATP + Coenzyme A + Propionate (n-C3:0) -> ADP + Phosphate + Propanoyl-CoA in the cytosol. Acetate-CoA ligase (ADP-forming) (EC 6.2.1.13), no gene assigned.
- N-acetylmuramate 6-phosphate + H2O -> N-Acetyl-D-glucosamine 6-phosphate + D-Lactate in the cytosol. N-acetylmuramate 6-phosphate hydrolase (EC 4.2.1.126), no gene assigned.
- H2O + Cyclic diguanosine monophosphate -> H+ + 5-Phosphoguanylyl(3->5)guanosine in the cytosol. 3,5-cyclic-nucleotide phosphodiesterase, encoded by WP_010597240.1.
- H2O + Sucrose 6-phosphate -> D-Fructose + D-Glucose 6-phosphate in the cytosol. Beta-fructofuranosidase (EC 3.2.1.26), no gene assigned.
- ATP + D-Fructose -> ADP + D-Fructose 6-phosphate + H+ in the cytosol. Hexokinase (D-fructose:ATP) (EC 2.7.1.4), no gene assigned.
- D-Mannose 6-phosphate <-> D-Fructose 6-phosphate in the cytosol. Mannose-6-phosphate isomerase (EC 5.3.1.8), no gene assigned.
- D-Glucose 1-phosphate <-> D-Glucose 6-phosphate in the cytosol. Phosphoglucomutase (EC 5.4.2.5), no gene assigned.
- Glycerol 3-phosphate + Nicotinamide adenine dinucleotide phosphate <-> Dihydroxyacetone phosphate + H+ + Nicotinamide adenine dinucleotide phosphate - reduced in the cytosol. Glycerol-3-phosphate dehydrogenase (NADP) (EC 1.1.1.94), encoded by WP_010598672.1.
- ATP + D-Galactose <-> ADP + Alpha-D-Galactose 1-phosphate + H+ in the cytosol. Galactokinase (EC 2.7.1.6), no gene assigned.
- (3S)-3-Hydroxyadipyl-CoA + Nicotinamide adenine dinucleotide <-> H+ + Nicotinamide adenine dinucleotide - reduced + 3-Oxoadipyl-CoA in the cytosol. 3-hydroxyadipyl-CoA dehydrogenase (NAD+) (EC 1.1.1.35), encoded by WP_010598578.1.
- 5-Dehydro-D-gluconate + H+ + Nicotinamide adenine dinucleotide - reduced <-> L-Idonate + Nicotinamide adenine dinucleotide in the cytosol. L-idonate 5-dehydrogenase (EC 1.1.1.366), no gene assigned.
- ATP + Coenzyme A + Phenylacetic acid -> AMP + Phenylacetyl-CoA + Diphosphate in the cytosol. Phenylacetate-CoA ligase (EC 6.2.1.30), no gene assigned.
- L-tartrate -> H2O + Oxaloacetate in the cytosol. L(+)-tartrate dehydratase (EC 4.2.1.32), no gene assigned.
- 2-Oxoglutarate + O2 + Taurine -> Aminoacetaldehyde + CO2 + H+ + Sulfite + Succinate in the cytosol. Taurine dioxygenase (EC 1.14.11.17), encoded by WP_010597686.1.
- UDPglucose <-> UDPgalactose in the cytosol. UDPglucose 4-epimerase (EC 5.1.3.2), encoded by WP_029463557.1.